Seita.4G169200 targets
Setaria italica, PlantRegMap

Method: promoter scan with the factor's binding motif, no further support

Genes with the motif in their promoter (424):
Seita.3G072300, Seita.2G015900, Seita.3G158900, Seita.2G065500, Seita.7G062100, Seita.8G245500, Seita.2G049900, Seita.2G260200, Seita.4G128200, Seita.2G444500, Seita.5G246000, Seita.9G425000, Seita.9G195000, Seita.2G036700, Seita.1G072900, Seita.7G189200, Seita.4G252400, Seita.5G075600, Seita.9G034400, Seita.7G110200, Seita.2G168600, Seita.8G038900, Seita.8G171600, Seita.9G428100, Seita.8G095300,
Seita.8G186500, Seita.5G178500, Seita.6G199000, Seita.8G113800, Seita.4G151300, Seita.5G223300, Seita.4G179200, Seita.3G174000, Seita.6G178400, Seita.6G240500, Seita.3G329100, Seita.9G217200, Seita.1G042900, Seita.2G192700, Seita.1G332500, Seita.2G018600, Seita.9G269300, Seita.8G068000, Seita.2G073400, Seita.4G156700, Seita.7G314200, Seita.9G131900, Seita.2G258900, Seita.2G417700, Seita.1G024900,
Seita.3G036800, Seita.9G203700, Seita.6G027400, Seita.2G412900, Seita.5G296600, Seita.9G335300, Seita.5G188700, Seita.1G182200, Seita.5G246400, Seita.2G442900, Seita.4G182900, Seita.2G126900, Seita.2G100000, Seita.1G361600, Seita.3G258000, Seita.8G209700, Seita.4G104500, Seita.1G044400, Seita.4G163900, Seita.8G223700, Seita.2G128000, Seita.9G352300, Seita.9G313400, Seita.9G399400, Seita.9G428200,
Seita.7G253200, Seita.1G280400, Seita.2G203600, Seita.6G052900, Seita.8G168100, Seita.1G080300, Seita.1G154700, Seita.9G455100, Seita.9G280000, Seita.8G125600, Seita.8G227600, Seita.9G540600, Seita.9G353600, Seita.3G092500, Seita.6G085400, Seita.9G187600, Seita.7G199500, Seita.2G271900, Seita.7G253300, Seita.9G255100, Seita.2G212400, Seita.4G094800, Seita.3G241800, Seita.4G198000, Seita.8G029600,
Seita.8G190200, Seita.5G013400, Seita.3G338800, Seita.9G252800, Seita.9G438200, Seita.3G264800, Seita.8G095400, Seita.9G087900, Seita.9G332600, Seita.4G086900, Seita.5G037800, Seita.7G187300, Seita.2G413400, Seita.5G227300, Seita.7G047300, Seita.3G281800, Seita.9G501000, Seita.7G266200, Seita.2G175800, Seita.7G243000, Seita.8G073900, Seita.9G400200, Seita.5G189400, Seita.9G166400, Seita.2G420900,
Seita.3G106200, Seita.1G152600, Seita.1G074300, Seita.1G163100, Seita.4G006200, Seita.2G350100, Seita.7G236900, Seita.4G182600, Seita.5G363300, Seita.4G212400, Seita.9G023200, Seita.9G572500, Seita.J001700, Seita.2G168400, Seita.4G115800, Seita.9G536100, Seita.3G090800, Seita.7G086000, Seita.9G096900, Seita.9G437300, Seita.4G064600, Seita.2G127900, Seita.7G175000, Seita.7G215000, Seita.3G085100,
Seita.9G231600, Seita.9G385000, Seita.6G240200, Seita.1G086400, Seita.4G245000, Seita.3G022200, Seita.3G369600, Seita.6G218100, Seita.1G176400, Seita.9G433200, Seita.5G330200, Seita.9G528900, Seita.1G255900, Seita.9G036900, Seita.9G238900, Seita.5G177900, Seita.7G038300, Seita.6G052600, Seita.1G046200, Seita.6G062900, Seita.1G147200, Seita.9G246400, Seita.1G150100, Seita.5G261200, Seita.8G069100,
Seita.2G383200, Seita.1G310100, Seita.7G030100, Seita.5G208100, Seita.9G313700, Seita.2G002600, Seita.5G451500, Seita.8G168000, Seita.3G164900, Seita.3G318300, Seita.J004900, Seita.9G489600, Seita.3G256000, Seita.2G273100, Seita.3G249200, Seita.5G322700, Seita.3G297900, Seita.2G065800, Seita.5G000800, Seita.6G248300, Seita.5G124500, Seita.2G377900, Seita.2G350000, Seita.3G054200, Seita.3G284500,
Seita.9G390700, Seita.1G159900, Seita.7G226000, Seita.3G094200, Seita.9G232400, Seita.9G233900, Seita.9G090000, Seita.8G038700, Seita.8G175800, Seita.3G022500, Seita.4G085900, Seita.8G182100, Seita.6G253400, Seita.9G462900, Seita.2G433000, Seita.9G158700, Seita.2G250100, Seita.4G257000, Seita.8G129200, Seita.9G115400, Seita.1G145500, Seita.6G202300, Seita.1G039800, Seita.5G460600, Seita.4G172900,
Seita.9G243400, Seita.1G342500, Seita.6G140300, Seita.1G008800, Seita.8G023300, Seita.9G109800, Seita.6G210400, Seita.8G113500, Seita.6G010200, Seita.9G544200, Seita.4G091600, Seita.9G221600, Seita.7G152100, Seita.4G172300, Seita.3G230700, Seita.7G044900, Seita.2G440200, Seita.9G442400, Seita.4G215100, Seita.4G268800, Seita.9G255300, Seita.1G074600, Seita.5G167600, Seita.1G342600, Seita.2G187900,
Seita.1G366100, Seita.5G091300, Seita.4G059900, Seita.6G039000, Seita.9G247800, Seita.5G415800, Seita.5G085600, Seita.1G135900, Seita.3G106400, Seita.2G203500, Seita.6G174100, Seita.9G029500, Seita.5G015400, Seita.3G196000, Seita.9G109700, Seita.3G099000, Seita.7G031800, Seita.5G013700, Seita.4G262900, Seita.5G297100, Seita.4G200700, Seita.8G068500, Seita.3G094500, Seita.3G070800, Seita.1G374200,
Seita.1G080800, Seita.1G128600, Seita.9G481600, Seita.3G097300, Seita.4G175400, Seita.3G298200, Seita.4G103300, Seita.8G109300, Seita.7G187100, Seita.1G176700, Seita.7G076800, Seita.2G419200, Seita.4G036000, Seita.9G504000, Seita.7G130300, Seita.4G236400, Seita.3G308100, Seita.2G413500, Seita.1G286600, Seita.5G460800, Seita.9G319300, Seita.3G378300, Seita.8G050400, Seita.4G166900, Seita.4G179500,
Seita.6G136500, Seita.8G242600, Seita.9G030900, Seita.7G055300, Seita.8G027800, Seita.2G433300, Seita.1G043100, Seita.5G199100, Seita.7G178600, Seita.5G281600, Seita.9G399600, Seita.7G107500, Seita.9G499600, Seita.3G212600, Seita.2G011600, Seita.4G103200, Seita.3G303600, Seita.7G004600, Seita.4G034400, Seita.J022900, Seita.9G067700, Seita.4G101800, Seita.1G177200, Seita.7G174800, Seita.9G495300,
Seita.1G168600, Seita.5G194300, Seita.7G188900, Seita.1G110700, Seita.1G076500, Seita.2G115300, Seita.9G438300, Seita.2G237500, Seita.3G323500, Seita.1G123100, Seita.7G200200, Seita.3G035200, Seita.6G183000, Seita.4G202500, Seita.7G221000, Seita.6G057900, Seita.8G149200, Seita.3G285900, Seita.7G311100, Seita.8G026600, Seita.6G165500, Seita.9G155000, Seita.4G152900, Seita.9G386100, Seita.1G097000,
Seita.6G097400, Seita.1G274800, Seita.5G434000, Seita.9G453000, Seita.2G077100, Seita.7G289200, Seita.6G076500, Seita.4G062200, Seita.2G301100, Seita.3G307900, Seita.5G091500, Seita.9G280400, Seita.9G279800, Seita.2G185700, Seita.8G002400, Seita.4G156400, Seita.9G150800, Seita.7G040200, Seita.1G073200, Seita.1G267000, Seita.1G061900, Seita.5G091100, Seita.7G137600, Seita.3G401800, Seita.7G002900,
Seita.1G136000, Seita.3G387200, Seita.4G079700, Seita.5G008100, Seita.2G428700, Seita.8G194800, Seita.1G187700, Seita.1G100700, Seita.1G100600, Seita.1G294100, Seita.1G342700, Seita.7G277200, Seita.8G095500, Seita.7G186700, Seita.2G198800, Seita.7G010500, Seita.2G276300, Seita.5G463200, Seita.4G081800, Seita.3G298300, Seita.J026200, Seita.9G018100, Seita.6G006100, Seita.6G244100, Seita.6G143800,
Seita.3G268800, Seita.9G396500, Seita.7G326600, Seita.1G270400, Seita.2G306900, Seita.6G146400, Seita.3G307700, Seita.9G278900, Seita.5G333600, Seita.5G063000, Seita.2G095500, Seita.8G107600, Seita.5G138100, Seita.5G155900, Seita.2G220800, Seita.8G029700, Seita.6G162100, Seita.4G113200, Seita.9G002400, Seita.6G134300, Seita.1G073800, Seita.3G318400, Seita.4G220900, Seita.5G179300
